Organism: Pilimelia anulata. Proteins placed by automatic annotation (unreviewed entries).

Member: glycerol-3-phosphate dehydrogenase [NAD(P)(+)] (EC 1.1.1.94); glycerol-3-phosphate dehydrogenase (NAD(+)) (EC 1.1.1.8). Genes: gpsA (GCM10010123_02930, A0A8J3F785)
  sn-glycerol 3-phosphate + NAD(+) = dihydroxyacetone phosphate + NADH + H(+) [RHEA:11092]
  sn-glycerol 3-phosphate + NADP(+) = dihydroxyacetone phosphate + NADPH + H(+) [RHEA:11096]

Pathway: glycerophospholipid metabolism (membrane lipid metabolism) in Pilimelia anulata.
